Roseitalea-porphyridii (paromita98/RECONSTRUCTION-OF-GENOME-SCALE-METABOLIC-MODEL): PWY-8189
Organism: Roseitalea porphyridii
4 reactions.

reaction | equation | compartment | EC | gene rule | PMID
rxn00191_c0: L-Alanine:2-oxoglutarate aminotransferase | 2-Oxoglutarate + L-Alanine <=> Pyruvate + L-Glutamate | cytosol | 2.6.1.2 | - | -
rxn05938_c0: pyruvate ferredoxin oxidoreductase | H+ + CO2 + Acetyl-CoA + 2 Reducedferredoxin <=> Pyruvate + CoA + 2 Oxidizedferredoxin | cytosol | 1.2.7.1, 1.2.7.2 | - | -
rxn10951_c0: PDH2 | 2 H+ + Pyruvate + CoA + FMN => CO2 + Acetyl-CoA + FMNH2 | cytosol | 1.2.7.1, 1.2.7.2 | - | -
rxn05940_c0: 2-oxobutanoate:ferredoxin 2-oxidoreductase (CoA-propionylating) | CoA + 2-Oxobutyrate + 2 Oxidizedferredoxin => H+ + CO2 + Propionyl-CoA + 2 Reducedferredoxin | cytosol | 1.2.7.1, 1.2.7.2 | - | -